DTDP-L-rhamnose biosynthesis in Chryseobacterium shigense

Class: Carbohydrate biosynthesis. Proteins placed by automatic annotation (unreviewed entries).

Member: dTDP-4-dehydrorhamnose 3,5-epimerase (EC 5.1.3.13). Genes: SAMN05421639_104111 (A0A1N7IKJ0), HNP36_003659 (A0A841NBZ3)
  dTDP-4-dehydro-6-deoxy-alpha-D-glucose = dTDP-4-dehydro-beta-L-rhamnose [RHEA:16969]
Member: dTDP-4-dehydrorhamnose reductase (EC 1.1.1.133). Genes: SAMN05421639_104122 (A0A1N7IKQ8), SAMN05421639_105294 (A0A1N7J981), HNP36_002008 (A0A841NFX2), HNP36_003648 (A0A841NKE4)
  dTDP-beta-L-rhamnose + NADP(+) = dTDP-4-dehydro-beta-L-rhamnose + NADPH + H(+) [RHEA:21796]
